Organism: Oryza brachyantha
Source: MapMan bin assignment (PLAZA 5.0)

Genes assigned to this bin (1):
- OB01G30820

MapMan bin: RNA processing > organelle machinery > RNA modification > C-to-U RNA editing > PPR-type RNA editing factor activities > RNA editing factor (MEF7)
Identifier: 16.11.3.3.4.5
Parent bin: RNA processing > organelle machinery > RNA modification > C-to-U RNA editing > PPR-type RNA editing factor activities
